Lipoate biosynthesis in Thermodesulfobium narugense DSM 14796

Genome GCF_000212395.1 (Clostridia); 2 of 3 orthologous groups present.

- LipA, Lipoate synthase (COG0320; EC 2.8.1.8): THENA_RS05880 (WP_245523238.1, 287 aa)
- LplA, Lipoate-protein ligase A (COG0095; EC 6.3.1.20): THENA_RS05885 (WP_013756490.1, 262 aa)
Not found in this genome: LipB (COG0321)
